One subsystem of Gut microbiome atlas model msp_1600, a genome-scale metabolic model of unclassified Porphyromonas (metagenomic species pangenome msp_1600): 6 reactions.
The model file names no subsystems; reactions are grouped by the subsystem or pathway that their identifiers have in BiGG, VMH, KEGG or MetaCyc, so a group may be only a fragment of its pathway.

- ATP + D-Glucose → ADP + D-glucose-6-phosphate in the cytosol. ATP:D-glucose 6-phosphotransferase (EC 2.7.1.1, 2.7.1.2), no gene assigned.
- H2O + Inositol 3-phosphate → Phosphate + H+ + L-Inositol in the cytosol. 1D-myo-Inositol 3-phosphate phosphahydrolase (EC 3.1.3.25), no gene assigned.
- Glucose-1-phosphate + TTP ⇌ PPi + dTDPglucose in the cytosol. dTTP:alpha-D-glucose-1-phosphate thymidylyltransferase (EC 2.7.7.24, 2.7.7.33), no gene assigned.
- dTDPglucose → H2O + dTDP-4-oxo-6-deoxy-D-glucose in the cytosol. dTDPglucose 4,6-hydro-lyase (EC 4.2.1.46), no gene assigned.
- dTDP-4-oxo-6-deoxy-D-glucose ⇌ dTDP-4-oxo-L-rhamnose in the cytosol. dTDP-4-dehydro-6-deoxy-D-glucose 3,5-epimerase (EC 5.1.3.13), no gene assigned.
- NADPH + H+ + dTDP-4-oxo-L-rhamnose → NADP + dTDP-rhamnose in the cytosol. dTDP-6-deoxy-L-mannose:NADP+ 4-oxidoreductase (EC 1.1.1.133), no gene assigned.

Subsystem: Streptomycin biosynthesis